# Amino acid metabolism > biosynthesis > glutamate family > histidine > histidinol-phosphate phosphatase

Organism: Marchantia polymorpha
Source: MapMan bin assignment (PLAZA 5.0)

Genes assigned to this bin (1):
- Mapoly0009s0236

Identifier: 4.1.1.2.8
Parent bin: Amino acid metabolism > biosynthesis > glutamate family > histidine
